Photobacterium_phosphoreum_A38_bc82_testmultiplegenomes (TheMEMOLab/SalmonMicrobialGenomeAtlas_SMGA): Histidine metabolism
Organism: Photobacterium phosphoreum
12 reactions and 11 genes.

reaction | equation | compartment | EC | gene rule | PMID
ATP phosphoribosyltransferase | ATP + 5-Phospho-alpha-D-ribose 1-diphosphate → Diphosphate + 1-(5-Phosphoribosyl)-ATP | cytosol | 2.4.2.17 | Photobacterium_phosphoreum_A38_bc82__testmultiplegenomes.RAST.CDS.1334 | -
phosphoribosyl-ATP pyrophosphatase | H2O + 1-(5-Phosphoribosyl)-ATP → H+ + Diphosphate + 1-(5-Phosphoribosyl)-AMP | cytosol | 3.6.1.31 | Photobacterium_phosphoreum_A38_bc82__testmultiplegenomes.RAST.CDS.1342 | -
phosphoribosyl-AMP cyclohydrolase | H2O + 1-(5-Phosphoribosyl)-AMP → 1-(5-Phosphoribosyl)-5-[(5-phosphoribosylamino)methylideneamino]imidazole-4-carboxamide | cytosol | 3.5.4.19 | Photobacterium_phosphoreum_A38_bc82__testmultiplegenomes.RAST.CDS.1342 | -
1-(5-phosphoribosyl)-5-[(5-phosphoribosylamino)methylideneamino)imidazole-4-carboxamide isomerase | 1-(5-Phosphoribosyl)-5-[(5-phosphoribosylamino)methylideneamino]imidazole-4-carboxamide ⇌ 5-[(5-phospho-1-deoxyribulos-1-ylamino)methylideneamino]-1-(5-phosphoribosyl)imidazole-4-carboxamide | cytosol | 5.3.1.16 | Photobacterium_phosphoreum_A38_bc82__testmultiplegenomes.RAST.CDS.1340 | -
Imidazole-glycerol-3-phosphate synthase | L-glutamine + 5-[(5-phospho-1-deoxyribulos-1-ylamino)methylideneamino]-1-(5-phosphoribosyl)imidazole-4-carboxamide → 5-Amino-1-(5-Phospho-D-ribosyl)imidazole-4-carboxamide + D-erythro-1-(Imidazol-4-yl)glycerol 3-phosphate + L-glutamate + H+ | cytosol | 2.4.2.-, 4.1.3.-, 4.3.2. | Photobacterium_phosphoreum_A38_bc82__testmultiplegenomes.RAST.CDS.1339 or Photobacterium_phosphoreum_A38_bc82__testmultiplegenomes.RAST.CDS.1341 | -
imidazoleglycerol-phosphate dehydratase | D-erythro-1-(Imidazol-4-yl)glycerol 3-phosphate → H2O + 3-(Imidazol-4-yl)-2-oxopropyl phosphate | cytosol | 4.2.1.19 | Photobacterium_phosphoreum_A38_bc82__testmultiplegenomes.RAST.CDS.1338 | -
Histidinol-phosphate aminotransferase (EC 2.6.1.9) | 2-Oxoglutarate + L-Histidinol phosphate ⇌ L-glutamate + 3-(Imidazol-4-yl)-2-oxopropyl phosphate | cytosol | 2.6.1.9 | Photobacterium_phosphoreum_A38_bc82__testmultiplegenomes.RAST.CDS.1336 or Photobacterium_phosphoreum_A38_bc82__testmultiplegenomes.RAST.CDS.1337 | -
formimidoylglutamase | N-Formimidoyl-L-glutamate + H2O + H+ → Formamide + L-glutamate | cytosol | 3.5.3.8 | Photobacterium_phosphoreum_A38_bc82__testmultiplegenomes.RAST.CDS.3583 | -
histidinol-phosphatase | H2O + L-Histidinol phosphate → L-Histidinol + phosphate | cytosol | 3.1.3.15 | Photobacterium_phosphoreum_A38_bc82__testmultiplegenomes.RAST.CDS.1338 | -
L-histidinol:NAD+ oxidoreductase | L-Histidinol + NAD+ ⇌ H+ + L-Histidinal + NADH | cytosol | - | Photobacterium_phosphoreum_A38_bc82__testmultiplegenomes.RAST.CDS.1335 | -
L-histidinal:NAD+ oxidoreductase | H2O + L-Histidinal + NAD+ → 2 H+ + L-histidine + NADH | cytosol | - | Photobacterium_phosphoreum_A38_bc82__testmultiplegenomes.RAST.CDS.1335 | -
Imidazole Acetaldeyde Dehydrogenase | H2O + imidazole-4-acetaldehyde + NAD+ → 2 H+ + imidazol-4-ylacetate + NADH | cytosol | 1.2.1.3 | Photobacterium_phosphoreum_A38_bc82__testmultiplegenomes.RAST.CDS.4118 | -

Genes: Photobacterium_phosphoreum_A38_bc82__testmultiplegenomes.RAST.CDS.1334, Photobacterium_phosphoreum_A38_bc82__testmultiplegenomes.RAST.CDS.3583, Photobacterium_phosphoreum_A38_bc82__testmultiplegenomes.RAST.CDS.1335, Photobacterium_phosphoreum_A38_bc82__testmultiplegenomes.RAST.CDS.1338, Photobacterium_phosphoreum_A38_bc82__testmultiplegenomes.RAST.CDS.1336, Photobacterium_phosphoreum_A38_bc82__testmultiplegenomes.RAST.CDS.1337, Photobacterium_phosphoreum_A38_bc82__testmultiplegenomes.RAST.CDS.1339, Photobacterium_phosphoreum_A38_bc82__testmultiplegenomes.RAST.CDS.1341, Photobacterium_phosphoreum_A38_bc82__testmultiplegenomes.RAST.CDS.4118, Photobacterium_phosphoreum_A38_bc82__testmultiplegenomes.RAST.CDS.1342, Photobacterium_phosphoreum_A38_bc82__testmultiplegenomes.RAST.CDS.1340